Organism: Acanthopleuribacter pedis. Proteins placed by automatic annotation (unreviewed entries).

Sub-pathway: NAD(+) from deamido-NAD(+) (L-Gln route)
Step 1 of 1: NAD(+) synthase (glutamine-hydrolyzing) (EC 6.3.5.1). Genes: nadE (J3U88_01030, A0A8J7U291)
  deamido-NAD(+) + L-glutamine + ATP + H2O = L-glutamate + AMP + diphosphate + NAD(+) + H(+) [RHEA:24384]

Sub-pathway: iminoaspartate from L-aspartate (oxidase route)
Step 1 of 1: L-aspartate oxidase (EC 1.4.3.16). Genes: nadB (J3U88_22485, A0A8J7QNH0)
  L-aspartate + O2 = iminosuccinate + H2O2 [RHEA:25876]

Sub-pathway: nicotinate D-ribonucleotide from nicotinate
Step 1 of 1: nicotinate phosphoribosyltransferase (EC 6.3.4.21). Genes: J3U88_19685 (A0A8J7QMH3)
  5-phospho-alpha-D-ribose 1-diphosphate + nicotinate + ATP + H2O = nicotinate beta-D-ribonucleotide + ADP + phosphate + diphosphate [RHEA:36163]

Sub-pathway: quinolinate from iminoaspartate
Step 1 of 1: quinolinate synthase (EC 2.5.1.72). Genes: nadA (J3U88_22490, A0A8J7QID3)
  iminosuccinate + dihydroxyacetone phosphate = quinolinate + phosphate + 2 H2O + H(+) [RHEA:25888]

Not placed at a step:
Other members. Genes: nadC (J3U88_22495, A0A8J7QB89)

Pathway: NAD(+) biosynthesis (cofactor biosynthesis) in Acanthopleuribacter pedis.
